A KEGG organism pathway
Organism: Candidatus Jettenia sp. (Prokaryotes > Bacteria > Planctomycetota > Jettenia)
Projected from a reference pathway through KEGG orthologs, so not all of it need apply to this organism.

[Reactions]
  O-Phospho-4-hydroxy-L-threonine => 2-Amino-3-oxo-4-phosphonooxybutyrate. O-Phospho-4-hydroxy-L-threonine + NAD+ <=> 2-Amino-3-oxo-4-phosphonooxybutyrate + NADH + H+ (R05681, EC 1.1.1.262). Catalysed by 4-hydroxythreonine-4-phosphate dehydrogenase: pdxA (L3J17_02890).
  2-Amino-3-oxo-4-phosphonooxybutyrate => 3-Amino-2-oxopropyl phosphate. 2-Amino-3-oxo-4-phosphonooxybutyrate <=> 3-Amino-2-oxopropyl phosphate + CO2 (R07406, EC 1.1.1.262). Catalysed by 4-hydroxythreonine-4-phosphate dehydrogenase: pdxA.
  3-Amino-2-oxopropyl phosphate => Pyridoxine phosphate. 3-Amino-2-oxopropyl phosphate + 1-Deoxy-D-xylulose 5-phosphate <=> Pyridoxine phosphate + Orthophosphate + 2 H2O (R05838, EC 2.6.99.2). Catalysed by pyridoxine 5-phosphate synthase: L3J17_15405.
  O-Phospho-4-hydroxy-L-threonine => 4-Hydroxy-L-threonine. O-Phospho-4-hydroxy-L-threonine + H2O <=> 4-Hydroxy-L-threonine + Orthophosphate (R05086, EC 4.2.3.1). Catalysed by threonine synthase: thrC (L3J17_07830), thrC (L3J17_10785).

[Compounds on the reference map, across all species]
Pyridoxal phosphate; L-Glutamine; D-Ribose 5-phosphate; D-Glyceraldehyde 3-phosphate; Succinate semialdehyde; Pyridoxal; Glycolaldehyde; D-Erythrose 4-phosphate; Pyridoxine; Pyridoxamine; Pyridoxine phosphate; Pyridoxamine phosphate; 4-Pyridoxate; 4-Pyridoxolactone; 2-(Acetamidomethylene)succinate; 3-Hydroxy-2-methylpyridine-5-carboxylate; 4-Phospho-D-erythronate; 2-(Hydroxymethyl)-4-oxobutanoate; 3-Hydroxy-2-methylpyridine-4,5-dicarboxylate; 2-(Hydroxymethyl)-3-(acetamidomethylene)succinate; 3-Hydroxy-4-hydroxymethyl-2-methylpyridine-5-carboxylate; 2-Methyl-3-hydroxy-5-formylpyridine-4-carboxylate; Isopyridoxal; 5-Pyridoxolactone; 2-Oxo-3-hydroxy-4-phosphobutanoate; O-Phospho-4-hydroxy-L-threonine; 4-Hydroxy-L-threonine; 2-Amino-3-oxo-4-phosphonooxybutyrate; 3-Amino-2-oxopropyl phosphate

Name of this pathway: Vitamin B6 metabolism - Candidatus Jettenia sp.
KEGG pathway jet00750
Class: Metabolism > Metabolism of cofactors and vitamins

[Related pathways]
  Glycolysis / Gluconeogenesis; Pentose phosphate pathway; Glyoxylate and dicarboxylate metabolism; Butanoate metabolism; Thiamine metabolism
